# Secondary metabolism > phenolics > flavonoid biosynthesis > aurones > aureusidin synthase

Organism: Gossypium hirsutum
Source: MapMan bin assignment (PLAZA 5.0)

Genes assigned to this bin (15):
Gohir.D06G130100, Gohir.D06G130000, Gohir.A06G125904, Gohir.A06G125800, Gohir.D09G071500, Gohir.A12G029600, Gohir.A09G071700, Gohir.A06G172800, Gohir.D02G216300, Gohir.D06G181700, Gohir.A03G195300, Gohir.D06G211300, Gohir.D12G028950, Gohir.A06G209700, Gohir.D06G181900

Identifier: 9.2.2.8.1
Parent bin: Secondary metabolism > phenolics > flavonoid biosynthesis > aurones
